Organism: Streptomyces tirandamycinicus. Proteins placed by automatic annotation (unreviewed entries).

Sub-pathway: L-serine from 3-phospho-D-glycerate
Step 1 of 3: phosphoglycerate dehydrogenase (EC 1.1.1.95); 2-oxoglutarate reductase (EC 1.1.1.399). Genes: DDW44_21645 (A0A2S1SXG6)
  (2R)-3-phosphoglycerate + NAD(+) = 3-phosphooxypyruvate + NADH + H(+) [RHEA:12641]
  (R)-2-hydroxyglutarate + NAD(+) = 2-oxoglutarate + NADH + H(+) [RHEA:49612]
Step 2 of 3: phosphoserine transaminase (EC 2.6.1.52). Genes: serC (DDW44_13505, A0A2S1STG7)
  O-phospho-L-serine + 2-oxoglutarate = 3-phosphooxypyruvate + L-glutamate [RHEA:14329]
  4-(phosphooxy)-L-threonine + 2-oxoglutarate = (R)-3-hydroxy-2-oxo-4-phosphooxybutanoate + L-glutamate [RHEA:16573]
Step 3 of 3: phosphoserine phosphatase (EC 3.1.3.3). Genes: serB (DDW44_07470, A0A2S1SQI0)
  O-phospho-D-serine + H2O = D-serine + phosphate [RHEA:24873]
  O-phospho-L-serine + H2O = L-serine + phosphate [RHEA:21208]

Pathway: L-serine biosynthesis (amino-acid biosynthesis) in Streptomyces tirandamycinicus.
